Organism: Borrelia turcica IST7. Proteins placed by automatic annotation (unreviewed entries).

Member: thymidylate synthase (FAD) (EC 2.1.1.148). Genes: thyX (DB313_05060, A0A386PPF5)
  dUMP + (6R)-5,10-methylene-5,6,7,8-tetrahydrofolate + NADPH + H(+) = dTMP + (6S)-5,6,7,8-tetrahydrofolate + NADP(+) [RHEA:29043]

Pathway: dTTP biosynthesis (pyrimidine metabolism) in Borrelia turcica IST7.
